Organism: Anaerofustis stercorihominis DSM 17244. Proteins placed by automatic annotation (unreviewed entries).

Member: glycerol-3-phosphate dehydrogenase [NAD(P)(+)] (EC 1.1.1.94). Genes: ANASTE_01331 (B1CBI2)
  sn-glycerol 3-phosphate + NADP(+) = dihydroxyacetone phosphate + NADPH + H(+) [RHEA:11096]

Pathway: glycerophospholipid metabolism (membrane lipid metabolism) in Anaerofustis stercorihominis DSM 17244.
